DNA replication in Brochothrix campestris FSL F6-1037

Class: Genetic information processing. Proteins placed by automatic annotation (unreviewed entries).

Member: ribonucleoside-diphosphate reductase (EC 1.17.4.1). Genes: BCAMP_10920 (W7CAE6), nrdF (BCAMP_10915, W7CTR0)
  a 2'-deoxyribonucleoside 5'-diphosphate + [thioredoxin]-disulfide + H2O = a ribonucleoside 5'-diphosphate + [thioredoxin]-dithiol [RHEA:23252]
